A KEGG organism pathway
Organism: Panthera leo (lion) (Eukaryotes > Animals > Mammals > Carnivora)
Derived from the reference map by orthology, which does not show that the pathway is active here.

## Reaction sequence 1 (genes listed for only part of it)
1) 4-Hydroxybenzoate + all-trans-Polyprenyl diphosphate => 4-Hydroxy-3-polyprenylbenzoate. all-trans-Polyprenyl diphosphate + 4-Hydroxybenzoate <=> 4-Hydroxy-3-polyprenylbenzoate + Diphosphate (R05000, EC 2.5.1.39). Catalysed by 4-hydroxybenzoate polyprenyltransferase: COQ2 (122218086).
2) 4-Hydroxy-3-polyprenylbenzoate => 3,4-Dihydroxy-5-polyprenylbenzoate. 4-Hydroxy-3-polyprenylbenzoate + 2 Reduced [2Fe-2S] ferredoxin + Oxygen + 2 H+ <=> 3,4-Dihydroxy-5-polyprenylbenzoate + 2 Oxidized [2Fe-2S] ferredoxin + H2O (R08770, EC 1.14.15.45). Catalysed by 4-hydroxy-3-polyprenylbenzoate 5-hydroxylase / 2-methoxy-6-polyprenylphenol 4-hydroxylase: COQ6 (122222924).
3) 3,4-Dihydroxy-5-polyprenylbenzoate => 3-Methoxy-4-hydroxy-5-polyprenylbenzoate. 3,4-Dihydroxy-5-polyprenylbenzoate + S-Adenosyl-L-methionine <=> 3-Methoxy-4-hydroxy-5-polyprenylbenzoate + S-Adenosyl-L-homocysteine (R08771, EC 2.1.1.114). Catalysed by polyprenyldihydroxybenzoate methyltransferase / 3-demethylubiquinol 3-O-methyltransferase: COQ3 (122220208).
4) 3-Methoxy-4-hydroxy-5-polyprenylbenzoate => 2-Polyprenyl-6-methoxyphenol. 3-Methoxy-4-hydroxy-5-polyprenylbenzoate <=> 2-Polyprenyl-6-methoxyphenol + CO2 (R08772, EC 4.1.1.130). Catalysed by 4-hydroxy-3-methoxy-5-polyprenylbenzoate decarboxylase: COQ4 (122205073).
5) 2-Polyprenyl-6-methoxyphenol => 2-Methoxy-6-all-trans-polyprenyl-1,4-benzoquinol. 2-Polyprenyl-6-methoxyphenol + 2 Reduced [2Fe-2S] ferredoxin + Oxygen + 2 H+ <=> 2-Methoxy-6-all-trans-polyprenyl-1,4-benzoquinol + 2 Oxidized [2Fe-2S] ferredoxin + H2O (R13426, EC 1.14.15.46). Catalysed by 4-hydroxy-3-polyprenylbenzoate 5-hydroxylase / 2-methoxy-6-polyprenylphenol 4-hydroxylase: COQ6.
6) 2-Methoxy-6-all-trans-polyprenyl-1,4-benzoquinol => 5-Methoxy-2-methyl-3-(all-trans-polyprenyl)benzene-1,4-diol. S-Adenosyl-L-methionine + 2-Methoxy-6-all-trans-polyprenyl-1,4-benzoquinol <=> S-Adenosyl-L-homocysteine + 5-Methoxy-2-methyl-3-(all-trans-polyprenyl)benzene-1,4-diol (R09737, EC 2.1.1.201). Catalysed by 2-methoxy-6-polyprenyl-1,4-benzoquinol methylase: COQ5 (122203950).
7) 5-Methoxy-2-methyl-3-(all-trans-polyprenyl)benzene-1,4-diol <=> 2-Polyprenyl-3-methyl-6-methoxy-1,4-benzoquinone. Reaction R13456. No gene is listed for this step.
8) 2-Polyprenyl-3-methyl-6-methoxy-1,4-benzoquinone => 2-Polyprenyl-3-methyl-5-hydroxy-6-methoxy-1,4-benzoquinone. 2-Polyprenyl-3-methyl-6-methoxy-1,4-benzoquinone + NADH + Oxygen <=> 2-Polyprenyl-3-methyl-5-hydroxy-6-methoxy-1,4-benzoquinone + NAD+ + H2O (R13408, EC 1.14.13.253). Catalysed by 3-demethoxyubiquinone 3-hydroxylase (NADH): COQ7 (122210059).
9) 2-Polyprenyl-3-methyl-5-hydroxy-6-methoxy-1,4-benzoquinone <=> Ubiquinone. 2-Polyprenyl-3-methyl-5-hydroxy-6-methoxy-1,4-benzoquinone + S-Adenosyl-L-methionine <=> Ubiquinone + S-Adenosyl-L-homocysteine (R08781, EC 2.1.1.64). Catalysed by polyprenyldihydroxybenzoate methyltransferase / 3-demethylubiquinol 3-O-methyltransferase: COQ3.

## Further reactions
* Phylloquinol => Vitamin K1 epoxide. Gla protein + Vitamin K1 epoxide + H2O <=> Gla protein precursor + Phylloquinol + CO2 + Oxygen (R05144, EC 4.1.1.90). Catalysed by vitamin K-dependent gamma-carboxylase: GGCX (122216270).
* Vitamin K1 epoxide => Phylloquinone. Phylloquinone + Oxidized dithiothreitol + H2O <=> Vitamin K1 epoxide + Dithiothreitol (R03511, EC 1.17.4.4). Catalysed by vitamin-K-epoxide reductase (warfarin-sensitive): VKORC1L1 (122209428), VKORC1 (122209710).
* Phylloquinone => Phylloquinol. Phylloquinone + NADH + H+ <=> Phylloquinol + NAD+ (R03816, EC 1.6.5.2). Catalysed by NAD(P)H dehydrogenase (quinone): NQO1 (122208526).
* Menaquinol => 2,3-Epoxymenaquinone. 2,3-Epoxymenaquinone + Gla protein + H2O <=> Menaquinol + Gla protein precursor + CO2 + Oxygen (R09991, EC 4.1.1.90). Catalysed by vitamin K-dependent gamma-carboxylase: GGCX.
* 2,3-Epoxymenaquinone => Menaquinone. 2,3-Epoxymenaquinone + Dithiothreitol <=> Menaquinone + Oxidized dithiothreitol + H2O (R09992, EC 1.17.4.4). Catalysed by vitamin-K-epoxide reductase (warfarin-sensitive): VKORC1L1, VKORC1.
* Menaquinone => Menaquinol. Menaquinone + H+ + NADH <=> Menaquinol + NAD+ (R02964, EC 1.6.5.2). Catalysed by NAD(P)H dehydrogenase (quinone): NQO1.
* L-Tyrosine => 3-(4-Hydroxyphenyl)pyruvate. L-Tyrosine + 2-Oxoglutarate <=> 3-(4-Hydroxyphenyl)pyruvate + L-Glutamate (R00734, EC 2.6.1.5). Catalysed by tyrosine aminotransferase: TAT (122207948).
* 2-Hexaprenyl-3-methyl-5-hydroxy-6-methoxy-1,4-benzoquinone => Ubiquinone. 2-Hexaprenyl-3-methyl-5-hydroxy-6-methoxy-1,4-benzoquinone + S-Adenosyl-L-methionine <=> Ubiquinone-6 + S-Adenosyl-L-homocysteine (R02175, EC 2.1.1.64). Catalysed by polyprenyldihydroxybenzoate methyltransferase / 3-demethylubiquinol 3-O-methyltransferase: COQ3.
* S-Adenosyl-L-methionine + 3-Demethylubiquinone-9 <=> S-Adenosyl-L-homocysteine + Ubiquinone-9 (R07235, EC 2.1.1.64). Catalysed by polyprenyldihydroxybenzoate methyltransferase / 3-demethylubiquinol 3-O-methyltransferase: COQ3.
* 2-Polyprenyl-6-methoxyphenol + Oxygen <=> 2-Polyprenyl-6-methoxy-1,4-benzoquinone + H2O (R08773, EC 1.14.13.-). Catalysed by 4-hydroxy-3-polyprenylbenzoate 5-hydroxylase / 2-methoxy-6-polyprenylphenol 4-hydroxylase: COQ6.
* 2-Polyprenyl-6-methoxy-1,4-benzoquinone + S-Adenosyl-L-methionine <=> 2-Polyprenyl-3-methyl-6-methoxy-1,4-benzoquinone + S-Adenosyl-L-homocysteine (R08774). Catalysed by 2-methoxy-6-polyprenyl-1,4-benzoquinol methylase: COQ5.

This pathway is Ubiquinone and other terpenoid-quinone biosynthesis - Panthera leo (lion).
KEGG pathway plez00130
Class: Metabolism > Metabolism of cofactors and vitamins

Ubiquinone (UQ), also called coenzyme Q, and plastoquinone (PQ) are electron carriers in oxidative phosphorylation and photosynthesis, respectively. The quinoid nucleus of ubiquinone is derived from the shikimate pathway; 4-hydroxybenzoate is directly formed from chorismate in bacteria, while it can be formed from either chorismate or tyrosine in yeast. The following biosynthesis of terpenoid moiety involves reactions of prenylation, decarboxylation, and three hydroxylations alternating with three methylations. The order of these reactions are somewhat different between bacteria and yeast. Phylloquinone (vitamin K1), menaquinone (vitamin K2), and tocopherol (vitamin E) are fat-soluble vitamins. Phylloquinone is a compound present in all photosynthetic plants serving as a cofactor for photosystem I-mediated electron transport. Menaquinone is an obligatory component of the electron-transfer pathway in bacteria.

## Modules complete in this genome
* Ubiquinone biosynthesis, eukaryotes, 4-hydroxybenzoate + polyprenyl-PP => ubiquinone (M00128)
